Degradation of flavonoids - Actinomyces slackii
KEGG pathway asla00946
Organism: Actinomyces slackii (Prokaryotes > Bacteria > Actinomycetota > Actinomyces)
Derived from the reference map by orthology, which does not show that the pathway is active here.
Class: Metabolism > Biosynthesis of other secondary metabolites

Reactions
- Daidzin => Daidzein. Daidzin + H2O <=> Daidzein + beta-D-Glucose (R13051, EC 3.2.1.21). Catalysed by beta-glucosidase: bglB_1 (NCTC11923_00790), bglB_2 (NCTC11923_01308).
- Genistin => Genistein. Genistin + H2O <=> Genistein + beta-D-Glucose (R13052, EC 3.2.1.21). Catalysed by beta-glucosidase: bglB_1, bglB_2.
- Isoquercitrin => Quercetin. Isoquercitrin + H2O <=> Quercetin + beta-D-Glucose (R13065, EC 3.2.1.21). Catalysed by beta-glucosidase: bglB_1, bglB_2.
- Naringenin 7-O-beta-D-glucoside => Naringenin. Naringenin 7-O-beta-D-glucoside + H2O <=> Naringenin + beta-D-Glucose (R13081, EC 3.2.1.21). Catalysed by beta-glucosidase: bglB_1, bglB_2.
